MapMan bin: Protein biosynthesis > ribosome biogenesis > large ribosomal subunit (LSU) > LSU proteome > component RPL6
Species: Ananas comosus
Database: MapMan bin assignment (PLAZA 5.0)
Identifier: 17.1.2.1.4
Parent bin: Protein biosynthesis > ribosome biogenesis > large ribosomal subunit (LSU) > LSU proteome

Genes assigned to this bin (2):
- LOC109711586 (60S ribosomal protein L6-like)
- LOC109725419 (60S ribosomal protein L6-like)
